Vesicle trafficking > exocytic trafficking > secretory vesicle trafficking > ECHIDNA-YIP trafficking complex > component ECHIDNA
Ceratophyllum demersum, MapMan bin assignment (PLAZA 5.0)

Identifier: 22.5.3.2.1
Parent bin: Vesicle trafficking > exocytic trafficking > secretory vesicle trafficking > ECHIDNA-YIP trafficking complex

Genes assigned to this bin (2):
- CDE02G0220
- CDE08G1606
